Fatty acids biosynthesis in Rhizobacter gummiphilus NS21

Genome GCF_002116905.1 (Betaproteobacteria); 15 of 15 orthologous groups present.

- AccA, Acetyl-CoA carboxylase alpha subunit (COG0825; EC 6.4.1.2): A4W93_RS14355 (WP_085751247.1, 323 aa)
  hydrogencarbonate + acetyl-CoA + ATP = malonyl-CoA + ADP + phosphate + H(+)
- AccB, Biotin carboxyl carrier protein (COG0511): A4W93_RS24170 (WP_085753042.1, 155 aa)
- AccC, Biotin carboxylase (COG0439; EC 6.3.4.14): A4W93_RS24175 (WP_085753043.1, 449 aa)
  N(6)-biotinyl-L-lysyl-[protein] + hydrogencarbonate + ATP = N(6)-carboxybiotinyl-L-lysyl-[protein] + ADP + phosphate + H(+)
- AccD, Acetyl-CoA carboxylase beta subunit (COG0777; EC 6.4.1.2): A4W93_RS11735 (WP_085750778.1, 290 aa), A4W93_RS17645 (WP_085751853.1, 292 aa)
  hydrogencarbonate + acetyl-CoA + ATP = malonyl-CoA + ADP + phosphate + H(+)
- FabD, Malonyl CoA-acyl carrier protein transacylase (COG0331; EC 2.3.1.39): A4W93_RS17625 (WP_085751849.1, 308 aa), A4W93_RS23500 (WP_085752922.1, 312 aa)
  holo-[ACP] + malonyl-CoA = malonyl-[ACP] + CoA
- FabH, 3-oxoacyl-[acyl-carrier-protein] synthase III (COG0332; EC 2.3.1.41;EC 2.3.1.180): A4W93_RS18455 (WP_085752000.1, 379 aa), A4W93_RS23505 (WP_085752923.1, 330 aa)
  a fatty acyl-[ACP] + malonyl-[ACP] + H(+) = a 3-oxoacyl-[ACP] + holo-[ACP] + CO2; malonyl-[ACP] + acetyl-CoA + H(+) = 3-oxobutanoyl-[ACP] + CO2 + CoA
- FabG, 3-oxoacyl-[acyl-carrier-protein] reductase (COG1028; EC 1.1.1.100): A4W93_RS00205 (WP_085748692.1, 703 aa), A4W93_RS01705 (WP_085748966.1, 263 aa), A4W93_RS01755 (WP_085748976.1, 259 aa), A4W93_RS01800 (WP_085748984.1, 266 aa), A4W93_RS01840 (WP_085748992.1, 263 aa), A4W93_RS01955 (WP_085749015.1, 244 aa), A4W93_RS03010 (WP_085749194.1, 260 aa), A4W93_RS04000 (WP_085749379.1, 254 aa), A4W93_RS04465 (WP_085749466.1, 262 aa), A4W93_RS04560 (WP_085749485.1, 298 aa), A4W93_RS04565 (WP_085749486.1, 255 aa), A4W93_RS04705 (WP_085749513.1, 258 aa), A4W93_RS05575 (WP_085749670.1, 281 aa), A4W93_RS06535 (WP_237357712.1, 696 aa), A4W93_RS06590 (WP_085749860.1, 250 aa), A4W93_RS06620 (WP_085749866.1, 255 aa), A4W93_RS06740 (WP_085749890.1, 264 aa), A4W93_RS07150 (WP_085749957.1, 253 aa), A4W93_RS07330 (WP_085749993.1, 260 aa), A4W93_RS07560 (WP_085750036.1, 255 aa), A4W93_RS08525 (WP_085750215.1, 254 aa), A4W93_RS10550 (WP_085750568.1, 245 aa), A4W93_RS11120 (WP_085750668.1, 261 aa), A4W93_RS13755 (WP_085751145.1, 264 aa), A4W93_RS14165 (WP_085751214.1, 252 aa), A4W93_RS14550 (WP_085751283.1, 330 aa), A4W93_RS14985 (WP_085751362.1, 233 aa), A4W93_RS15550 (WP_085751470.1, 256 aa), A4W93_RS16730 (WP_085751686.1, 260 aa), A4W93_RS17740 (WP_085751869.1, 242 aa), A4W93_RS18550 (WP_085752014.1, 250 aa), A4W93_RS19000 (WP_085752095.1, 247 aa), A4W93_RS19420 (WP_085752175.1, 260 aa), A4W93_RS20080 (WP_085752292.1, 237 aa), A4W93_RS20770 (WP_085752421.1, 260 aa), A4W93_RS22365 (WP_085752708.1, 251 aa), A4W93_RS22475 (WP_085752730.1, 224 aa), A4W93_RS23310 (WP_157782221.1, 230 aa), A4W93_RS23495 (WP_085752921.1, 249 aa), A4W93_RS25485 (WP_085753286.1, 249 aa), A4W93_RS25515 (WP_085753291.1, 223 aa), A4W93_RS25870 (WP_085753355.1, 244 aa), A4W93_RS26405 (WP_085753443.1, 264 aa), A4W93_RS30565 (WP_237357830.1, 129 aa)
  a (3R)-hydroxyacyl-[ACP] + NADP(+) = a 3-oxoacyl-[ACP] + NADPH + H(+)
- FabA, 3-hydroxymyristoyl/3-hydroxydecanoyl-[acyl carrier protein] dehydratase (COG0764; EC 4.2.1.59): A4W93_RS13095 (WP_085751022.1, 146 aa), A4W93_RS25950 (WP_085753371.1, 563 aa)
  a (3R)-hydroxyacyl-[ACP] = a (2E)-enoyl-[ACP] + H2O
- FabI, Enoyl-[acyl-carrier-protein] reductase (COG0623; EC 1.3.1.9): A4W93_RS10245 (WP_085750512.1, 260 aa), A4W93_RS10390 (WP_085750537.1, 260 aa)
  a 2,3-saturated acyl-[ACP] + NAD(+) = a (2E)-enoyl-[ACP] + NADH + H(+)
- FabB, 3-oxoacyl-[acyl-carrier-protein] synthase (COG0304; EC 2.3.1.41): A4W93_RS12625 (WP_085750937.1, 342 aa), A4W93_RS18485 (WP_237357572.1, 529 aa), A4W93_RS23485 (WP_085752920.1, 414 aa), A4W93_RS25865 (WP_085753354.1, 411 aa), A4W93_RS25880 (WP_085753357.1, 393 aa)
  a fatty acyl-[ACP] + malonyl-[ACP] + H(+) = a 3-oxoacyl-[ACP] + holo-[ACP] + CO2
- PaaJ, Acetyl-CoA acetyltransferase (COG0183; EC 2.3.1.9): A4W93_RS04710 (WP_085749514.1, 392 aa), A4W93_RS05960 (WP_085749743.1, 398 aa), A4W93_RS06065 (WP_085749761.1, 378 aa), A4W93_RS07310 (WP_085749989.1, 401 aa), A4W93_RS07335 (WP_085749994.1, 392 aa), A4W93_RS10545 (WP_085750567.1, 392 aa), A4W93_RS13730 (WP_085751141.1, 391 aa), A4W93_RS17715 (WP_085751865.1, 388 aa), A4W93_RS24940 (WP_085753183.1, 393 aa), A4W93_RS26510 (WP_085753464.1, 400 aa)
  2 acetyl-CoA = acetoacetyl-CoA + CoA
- FadB, 3-hydroxyacyl-CoA dehydrogenase (COG1250; EC 1.1.1.35): A4W93_RS04715 (WP_085749515.1, 699 aa), A4W93_RS04770 (WP_237357693.1, 502 aa), A4W93_RS05955 (WP_085749742.1, 794 aa), A4W93_RS06510 (WP_085749844.1, 105 aa), A4W93_RS07325 (WP_085749992.1, 715 aa), A4W93_RS13725 (WP_085751140.1, 697 aa), A4W93_RS16540 (WP_085751652.1, 305 aa)
  a (3S)-3-hydroxyacyl-CoA + NAD(+) = a 3-oxoacyl-CoA + NADH + H(+)
- CaiD, Enoyl-CoA hydratase/carnithine racemase (COG1024; EC 4.2.1.17;EC 4.2.1.149): A4W93_RS03460 (WP_085749277.1, 270 aa), A4W93_RS03470 (WP_085749279.1, 272 aa), A4W93_RS03485 (WP_085754026.1, 271 aa), A4W93_RS04715 (WP_085749515.1, 699 aa), A4W93_RS05955 (WP_085749742.1, 794 aa), A4W93_RS05965 (WP_085749744.1, 255 aa), A4W93_RS07140 (WP_085749955.1, 260 aa), A4W93_RS07315 (WP_085749990.1, 299 aa), A4W93_RS07325 (WP_085749992.1, 715 aa), A4W93_RS07340 (WP_085749995.1, 269 aa), A4W93_RS07355 (WP_085749998.1, 259 aa), A4W93_RS11890 (WP_085750805.1, 256 aa), A4W93_RS13560 (WP_157782155.1, 217 aa), A4W93_RS13725 (WP_085751140.1, 697 aa), A4W93_RS18730 (WP_085752045.1, 271 aa), A4W93_RS24375 (WP_085753080.1, 371 aa), A4W93_RS25500 (WP_085753289.1, 264 aa)
  (1) a 4-saturated-(3S)-3-hydroxyacyl-CoA = a (3E)-enoyl-CoA + H2O. (2) a (3S)-3-hydroxyacyl-CoA = a (2E)-enoyl-CoA + H2O; (R)-carnitinyl-CoA = crotonobetainyl-CoA + H2O
- CaiA, Acyl-CoA dehydrogenase (COG1960; EC 1.3.99.-): A4W93_RS01910 (WP_085749006.1, 548 aa), A4W93_RS04555 (WP_085749484.1, 410 aa), A4W93_RS04570 (WP_085749487.1, 394 aa), A4W93_RS04575 (WP_085749488.1, 373 aa), A4W93_RS04695 (WP_085749511.1, 408 aa), A4W93_RS04720 (WP_085749516.1, 406 aa), A4W93_RS04725 (WP_085749517.1, 380 aa), A4W93_RS04730 (WP_085749518.1, 599 aa), A4W93_RS04775 (WP_085749526.1, 402 aa), A4W93_RS04780 (WP_085749527.1, 381 aa), A4W93_RS05625 (WP_237357701.1, 396 aa), A4W93_RS05945 (WP_085749740.1, 596 aa), A4W93_RS06505 (WP_085749843.1, 608 aa), A4W93_RS06875 (WP_085749911.1, 423 aa), A4W93_RS07125 (WP_085749952.1, 394 aa), A4W93_RS07130 (WP_085749953.1, 373 aa), A4W93_RS07145 (WP_085749956.1, 386 aa), A4W93_RS07230 (WP_085749973.1, 382 aa), A4W93_RS10590 (WP_237357753.1, 396 aa), A4W93_RS12865 (WP_085750980.1, 597 aa), A4W93_RS13740 (WP_085751143.1, 608 aa), A4W93_RS21055 (WP_099959952.1, 392 aa), A4W93_RS22995 (WP_085752828.1, 712 aa), A4W93_RS23185 (WP_085752863.1, 387 aa), A4W93_RS24380 (WP_085753081.1, 384 aa), A4W93_RS24645 (WP_085753129.1, 409 aa), A4W93_RS24935 (WP_085753182.1, 400 aa), A4W93_RS25530 (WP_085753294.1, 392 aa)
- AcpP, Acyl carrier protein (COG0236): A4W93_RS18480 (WP_085752005.1, 88 aa), A4W93_RS21060 (WP_085752473.1, 80 aa), A4W93_RS23300 (WP_085752884.1, 82 aa), A4W93_RS23490 (WP_056664864.1, 79 aa), A4W93_RS25960 (WP_085753373.1, 84 aa), A4W93_RS25965 (WP_085753374.1, 90 aa), A4W93_RS26965 (WP_085753549.1, 83 aa)
